Lipid A biosynthesis in Pelolinea submarina MO-CFX1

Genome GCF_003966975.1 (Chloroflexota); 2 of 9 orthologous groups present.

- LpxD, UDP-3-O-[3-hydroxymyristoyl] glucosamine N-acyltransferase (COG1044; EC 2.3.1.191): Pelsub_RS03215 (WP_116225967.1, 201 aa), Pelsub_RS05725 (WP_116224679.1, 235 aa)
- LpxP, Palmitoleoyl-ACP: Kdo2-lipid-IV acyltransferase (COG1560; EC 2.3.1.242): Pelsub_RS05320 (WP_116224758.1, 300 aa)
Not found in this genome: LpxA (COG1043), LpxC (COG0774), LpxB (COG0763), LpxK (COG1663), KdsA (COG2877), KdsB (COG1212), KdtA (COG1519)
